Propanoate metabolism - Pseudoxanthomonas japonensis
KEGG pathway pjp00640
Organism: Pseudoxanthomonas japonensis (Prokaryotes > Bacteria > other Gammaproteobacteria > Pseudoxanthomonas)
Derived from the reference map by orthology, which does not show that the pathway is active here.
Class: Metabolism > Carbohydrate metabolism

Methylcitrate cycle (module M00982, complete in this genome)
(1) Oxaloacetate + Propanoyl-CoA <=> 2-Methylcitrate. 2-Methylcitrate + CoA <=> Propanoyl-CoA + Oxaloacetate + H2O (R00931, EC 2.3.3.5). Catalysed by 2-methylcitrate synthase: prpC (LAG73_12420).
(2) 2-Methylcitrate => 2-Methyl-trans-aconitate. 2-Methylcitrate <=> 2-Methyl-trans-aconitate + H2O (R11263, EC 4.2.1.117). Catalysed by 2-methylcitrate dehydratase (2-methyl-trans-aconitate forming): acnD (LAG73_12415).
(3) 2-Methyl-trans-aconitate <=> (Z)-But-2-ene-1,2,3-tricarboxylate (R11264, EC 5.3.3.-). Catalysed by 2-methylaconitate isomerase: prpF (LAG73_12405).
  Alternative to steps 2-3: 2-Methylcitrate => (Z)-But-2-ene-1,2,3-tricarboxylate. 2-Methylcitrate <=> (Z)-But-2-ene-1,2,3-tricarboxylate + H2O (R04424, EC 4.2.1.79). Catalysed by 2-methylcitrate dehydratase: LAG73_12340.
(4) (Z)-But-2-ene-1,2,3-tricarboxylate <=> (2S,3R)-3-Hydroxybutane-1,2,3-tricarboxylate. (2S,3R)-3-Hydroxybutane-1,2,3-tricarboxylate <=> (Z)-But-2-ene-1,2,3-tricarboxylate + H2O (R04425, EC 4.2.1.99). Catalysed by aconitate hydratase 2 / 2-methylisocitrate dehydratase: acnB (LAG73_06900).
(5) (2S,3R)-3-Hydroxybutane-1,2,3-tricarboxylate <=> Succinate. (2S,3R)-3-Hydroxybutane-1,2,3-tricarboxylate <=> Pyruvate + Succinate (R00409, EC 4.1.3.30). Catalysed by methylisocitrate lyase: prpB (LAG73_12425).
(6) Succinate => Fumarate. Quinone + Succinate <=> Hydroquinone + Fumarate (R02164, EC 1.3.5.1). Catalysed by succinate dehydrogenase flavoprotein subunit: sdhA (LAG73_05600); succinate dehydrogenase iron-sulfur subunit: LAG73_05605; succinate dehydrogenase cytochrome b subunit: sdhC (LAG73_05590); succinate dehydrogenase membrane anchor subunit: sdhD (LAG73_05595).
(7) Fumarate => (S)-Malate. (S)-Malate <=> Fumarate + H2O (R01082, EC 4.2.1.2). Catalysed by fumarate hydratase, class I: LAG73_05470; fumarate hydratase, class II: LAG73_06225.
(8) (S)-Malate => Oxaloacetate. (S)-Malate + NAD+ <=> Oxaloacetate + NADH + H+ (R00342, EC 1.1.1.37). Catalysed by malate dehydrogenase: LAG73_12445.

Further reactions
  Propenoyl-CoA <=> 3-Hydroxypropionyl-CoA. 3-Hydroxypropionyl-CoA <=> Propenoyl-CoA + H2O (R03045, EC 4.2.1.17). Catalysed by 3-hydroxyacyl-CoA dehydrogenase / enoyl-CoA hydratase / 3-hydroxybutyryl-CoA epimerase: LAG73_10080.
  3-Oxopropanoate => Acetyl-CoA. 3-Oxopropanoate + CoA + NAD+ <=> Acetyl-CoA + CO2 + NADH + H+ (R00705, EC 1.2.1.18, 1.2.1.27). Catalysed by malonate-semialdehyde dehydrogenase (acetylating) / methylmalonate-semialdehyde dehydrogenase: LAG73_10885.
  3-Oxopropanoate => Acetyl-CoA. 3-Oxopropanoate + CoA + NADP+ <=> Acetyl-CoA + CO2 + NADPH + H+ (R00706, EC 1.2.1.18). Catalysed by malonate-semialdehyde dehydrogenase (acetylating) / methylmalonate-semialdehyde dehydrogenase: LAG73_10885.
  Propanoyl-CoA <=> Propionyladenylate. Propionyladenylate + CoA <=> AMP + Propanoyl-CoA (R00926, EC 6.2.1.1, 6.2.1.17). Catalysed by acetyl-CoA synthetase: acs (LAG73_17000); propionyl-CoA synthetase: prpE (LAG73_12435).
  Propionyladenylate <=> Propanoate. ATP + Propanoate <=> Diphosphate + Propionyladenylate (R01354, EC 6.2.1.1, 6.2.1.17). Catalysed by acetyl-CoA synthetase: acs; propionyl-CoA synthetase: prpE.
  Thiamin diphosphate + 2-Oxobutanoate => 2-(alpha-Hydroxypropyl)thiamine diphosphate. 2-Oxobutanoate + Thiamin diphosphate <=> 2-(alpha-Hydroxypropyl)thiamine diphosphate + CO2 (R10996, EC 1.2.4.4). Catalysed by 2-oxoisovalerate dehydrogenase E1 component subunit alpha: pdhA (LAG73_14430); 2-oxoisovalerate dehydrogenase E1 component subunit beta: LAG73_14435; 2-oxoisovalerate dehydrogenase E1 component: LAG73_05565.
  2-(alpha-Hydroxypropyl)thiamine diphosphate + Enzyme N6-(lipoyl)lysine <=> Enzyme N6-(S-propyldihydrolipoyl)lysine + Thiamin diphosphate (R10997, EC 1.2.4.4). Catalysed by 2-oxoisovalerate dehydrogenase E1 component subunit alpha: pdhA; 2-oxoisovalerate dehydrogenase E1 component subunit beta: LAG73_14435; 2-oxoisovalerate dehydrogenase E1 component: LAG73_05565.
  Enzyme N6-(S-propyldihydrolipoyl)lysine => Enzyme N6-(dihydrolipoyl)lysine + Propanoyl-CoA. Propanoyl-CoA + Enzyme N6-(dihydrolipoyl)lysine <=> CoA + Enzyme N6-(S-propyldihydrolipoyl)lysine (R10998, EC 2.3.1.168). Catalysed by 2-oxoisovalerate dehydrogenase E2 component (dihydrolipoyl transacylase): LAG73_14445.
  Enzyme N6-(dihydrolipoyl)lysine => Enzyme N6-(lipoyl)lysine. Enzyme N6-(dihydrolipoyl)lysine + NAD+ <=> Enzyme N6-(lipoyl)lysine + NADH + H+ (R07618, EC 1.8.1.4). Catalysed by dihydrolipoyl dehydrogenase: lpdA (LAG73_06185), lpdA (LAG73_19630).
  Propenoyl-CoA => Propanoyl-CoA. Propanoyl-CoA + NADP+ <=> Propenoyl-CoA + NADPH + H+ (R00919, EC 1.3.1.-). Catalysed by acrylyl-CoA reductase (NADPH): LAG73_06170.
  3-Oxopropanoate <=> beta-Alanine. L-Alanine + 3-Oxopropanoate <=> Pyruvate + beta-Alanine (R00907, EC 2.6.1.18). Catalysed by beta-alanine--pyruvate transaminase: LAG73_10875.
  Acetyl-CoA => Malonyl-CoA. ATP + Acetyl-CoA + HCO3- <=> ADP + Orthophosphate + Malonyl-CoA (R00742, EC 6.4.1.2). Catalysed by acetyl-CoA carboxylase, biotin carboxylase subunit: accC (LAG73_00740); acetyl-CoA carboxylase carboxyl transferase subunit alpha: LAG73_03990; acetyl-CoA carboxylase carboxyl transferase subunit beta: accD (LAG73_05090); acetyl-CoA carboxylase biotin carboxyl carrier protein: accB (LAG73_00750).
  (S)-Methylmalonate semialdehyde => Propanoyl-CoA. (S)-Methylmalonate semialdehyde + CoA + NAD+ <=> Propanoyl-CoA + CO2 + NADH + H+ (R00935, EC 1.2.1.27). Catalysed by malonate-semialdehyde dehydrogenase (acetylating) / methylmalonate-semialdehyde dehydrogenase: LAG73_10885.
  Succinate <=> Succinyl-CoA. ATP + Succinate + CoA <=> ADP + Orthophosphate + Succinyl-CoA (R00405, EC 6.2.1.5). Catalysed by succinyl-CoA synthetase alpha subunit: sucD (LAG73_13600); succinyl-CoA synthetase beta subunit: sucC (LAG73_13605).

Compounds on the reference map, across all species
Acetyl-CoA; Succinate; Thiamin diphosphate; Malonyl-CoA; Succinyl-CoA; beta-Alanine; Propanoyl-CoA; 2-Oxobutanoate; Glycerone phosphate; Propanoate; (S)-Lactate; 3-Oxopropanoate; (S)-Lactaldehyde; Propanal; Acrylic acid; Methylglyoxal; Propane-1,2-diol; (S)-Methylmalonyl-CoA; Propynoate; Lactoyl-CoA; Propenoyl-CoA; 3-Hydroxypropanoate; (R)-Methylmalonyl-CoA; Methylmalonate; 2-Methylcitrate; beta-Alanyl-CoA; Propanoyl phosphate; (Z)-But-2-ene-1,2,3-tricarboxylate; (2S,3R)-3-Hydroxybutane-1,2,3-tricarboxylate; Hydroxyacetone; 3-Hydroxypropionyl-CoA; Propane-1-ol; Propionyladenylate; 2-Hydroxybutanoic acid; 3-Oxopropionyl-CoA; (S)-Methylmalonate semialdehyde; Enzyme N6-(lipoyl)lysine; Enzyme N6-(dihydrolipoyl)lysine; 2-(alpha-Hydroxypropyl)thiamine diphosphate; Enzyme N6-(S-propyldihydrolipoyl)lysine; 2-Methyl-trans-aconitate

Modules complete in this genome
  Methylcitrate cycle (M00982)

Related pathways
  Glycolysis / Gluconeogenesis; Citrate cycle (TCA cycle); Glycine, serine and threonine metabolism; Cysteine and methionine metabolism; Valine, leucine and isoleucine degradation; beta-Alanine metabolism; Pyruvate metabolism; C5-Branched dibasic acid metabolism; Pantothenate and CoA biosynthesis
